# Phytohormone action > brassinosteroid > perception and signal transduction > receptor complex > signalling protein kinase (BSK)

Organism: Populus trichocarpa
Source: MapMan bin assignment (PLAZA 5.0)

Genes assigned to this bin (14):
- LOC18096942 (serine/threonine-protein kinase BSK2)
- LOC7461761 (serine/threonine-protein kinase BSK3)
- LOC7463388 (serine/threonine-protein kinase BSK2)
- LOC7464924 (serine/threonine-protein kinase BSK3)
- LOC7465860 (serine/threonine-protein kinase BSK7)
- LOC7468028 (serine/threonine-protein kinase BSK6)
- LOC7470440 (serine/threonine-protein kinase BSK1)
- LOC7472770 (serine/threonine-protein kinase BSK7)
- LOC7474956 (serine/threonine-protein kinase BSK1)
- LOC7481509 (serine/threonine-protein kinase BSK5)
- LOC7485633 (serine/threonine-protein kinase BSK1)
- LOC7485678 (serine/threonine-protein kinase BSK5)
- LOC7486542 (serine/threonine-protein kinase BSK6)
- LOC7496873 (serine/threonine-protein kinase BSK1)

Identifier: 11.3.2.1.4
Parent bin: Phytohormone action > brassinosteroid > perception and signal transduction > receptor complex
